Protoporphyrin-IX biosynthesis in Rhizobium johnstonii 3841

Class: Porphyrin-containing compound metabolism. Proteins placed by automatic annotation (unreviewed entries).

Sub-pathway: 5-aminolevulinate from glycine
Step 1 of 1: 5-aminolevulinate synthase (EC 2.3.1.37). Genes: hemA (pRL90008, Q1M8W6), hemA1 (RL4379, Q1MB19)
  succinyl-CoA + glycine + H(+) = 5-aminolevulinate + CO2 + CoA [RHEA:12921]

Sub-pathway: coproporphyrinogen-III from 5-aminolevulinate
Step 1 of 4: porphobilinogen synthase (EC 4.2.1.24). Genes: hemB (RL1616, Q1MIU9)
  2 5-aminolevulinate = porphobilinogen + 2 H2O + H(+) [RHEA:24064]
Step 2 of 4: hydroxymethylbilane synthase (EC 2.5.1.61). Genes: hemC (RL4495, Q1MAQ7)
  4 porphobilinogen + H2O = hydroxymethylbilane + 4 NH4(+) [RHEA:13185]
Step 3 of 4: uroporphyrinogen-III synthase (EC 4.2.1.75). Genes: RL4496 (Q1MAQ6)
  hydroxymethylbilane = uroporphyrinogen III + H2O [RHEA:18965]

Sub-pathway: protoporphyrinogen-IX from coproporphyrinogen-III (AdoMet route)
Step 1 of 1: coproporphyrinogen dehydrogenase (EC 1.3.98.3). Genes: hemN1 (pRL90023, Q1M8J8)
  coproporphyrinogen III + 2 S-adenosyl-L-methionine = protoporphyrinogen IX + 2 5'-deoxyadenosine + 2 L-methionine + 2 CO2 [RHEA:15425]

Sub-pathway: protoporphyrin-IX from protoporphyrinogen-IX
Step 1 of 1. Genes: RL4741 (Q1MA16)
  protoporphyrinogen IX + 3 A = protoporphyrin IX + 3 AH2 [RHEA:62000]
